# Motor proteins - Cyanistes caeruleus (blue tit)
KEGG pathway ccae04814
Organism: Cyanistes caeruleus (blue tit) (Eukaryotes > Animals > Birds > Passeriformes)
Projected from a reference pathway through KEGG orthologs, so not all of it need apply to this organism.
Class: Cellular Processes > Cell motility

[Genes]
- DYNC1H1 (111929539): cytoplasmic dynein 1 heavy chain 1 [K10413]
- DYNC2H1 (111923469): cytoplasmic dynein 2 heavy chain 1 [K10414]
- DYNC1I2 (111932088): cytoplasmic dynein 1 intermediate chain 2 isoform X1 [K10415]
- DYNC1I1 (111924398): cytoplasmic dynein 1 intermediate chain 1 [K10415]
- DYNC1LI2 (111934821): cytoplasmic dynein 1 light intermediate chain 2 [K10416]
- DYNC1LI1 (111923512): cytoplasmic dynein 1 light intermediate chain 1 [K10416]
- DYNC2LI1 (111926137): cytoplasmic dynein 2 light intermediate chain 1 isoform X1 [K10417]
- 111936600: dynein light chain 1, cytoplasmic-like [K10418]
- DYNLL1 (111944583): dynein light chain 1, cytoplasmic [K10418]
- DYNLL2 (111937870): dynein light chain 2, cytoplasmic [K10418]
- DYNLRB1 (111938381): dynein light chain roadblock-type 1 [K10419]
- DYNLT1 (111926754): dynein light chain Tctex-type 1 [K10420]
- DYNLT3 (111926781): dynein light chain Tctex-type 3 [K10420]
- DYNLT2 (111944824): tctex1 domain-containing protein 3-like [K25419]
- DYNLT4 (111933126): tctex1 domain-containing protein 4 [K25420]
- DYNLT5 (111932960): tctex1 domain-containing protein 1 isoform X1 [K25421]
- DNAH3 (111936007): dynein heavy chain 3, axonemal [K10408]
- DNAH10 (111936706): dynein heavy chain 10, axonemal [K10408]
- DNAH9 (111937197): dynein heavy chain 9, axonemal-like isoform X1 [K10408]
- DNAH5 (111925610): dynein heavy chain 5, axonemal [K10408]
- DNAH8 (111927536): dynein heavy chain 8, axonemal isoform X1 [K10408]
- 111937532: dynein heavy chain 9, axonemal-like [K10408]
- DNAH12 (111935105): dynein heavy chain 12, axonemal isoform X1 [K10408]
- DNAH1 (111935151): dynein heavy chain 1, axonemal [K10408]
- DNAH17 (111937477): dynein heavy chain 17, axonemal [K10408]
- 111925299: dynein heavy chain 5, axonemal-like isoform X1 [K10408]
- 111937533: dynein heavy chain 9, axonemal-like [K10408]
- DNAI1 (111941117): dynein intermediate chain 1, axonemal isoform X1 [K10409]
- DNAI2 (111942613): dynein intermediate chain 2, axonemal [K11143]
- DNAI3 (111932845): WD repeat-containing protein 63 isoform X1 [K24722]
- DNAI4 (111932959): WD repeat-containing protein 78 isoform X1 [K24723]
- DNALI1 (111938937): axonemal dynein light intermediate polypeptide 1 [K10410]
- DNAL1 (111930250): dynein light chain 1, axonemal [K10411]
- DNAL4 (111934959): dynein light chain 4, axonemal [K10412]
- DCTN1 (111929156): dynactin subunit 1 [K04648]
- DCTN2 (111944812): dynactin subunit 2 [K10424]
- DCTN3 (111941165): dynactin subunit 3 [K10425]
- DCTN4 (111935530): dynactin subunit 4 isoform X1 [K10426]
- DCTN5 (111945125): dynactin subunit 5 [K10427]
- DCTN6 (111945902): dynactin subunit 6 [K10428]
- ACTR1A (111931265): LOW QUALITY PROTEIN: alpha-centractin [K16575]
- ACTR10 (111929686): actin-related protein 10 isoform X1 [K16576]
- CAPZA2 (111931545): F-actin-capping protein subunit alpha-2 [K10364]
- CAPZA1 (111939705): F-actin-capping protein subunit alpha-1 [K10364]
- CAPZB (111938520): F-actin-capping protein subunit beta isoform X1 [K10365]
- BICDL1 (111936589): BICD family-like cargo adapter 1 isoform X1 [K16756]
- HOOK3 (111940886): protein Hook homolog 3 isoform X1 [K16536]
- 111946108: tubulin alpha-8 chain [K07374]
- TUBA4A (111932170): tubulin alpha-4A chain isoform X1 [K07374]
- TUBAL3 (111923169): tubulin alpha chain-like 3 isoform X1 [K07374]
- 111933232: tubulin alpha-3 chain [K07374]
- TUBA8 (111928101): tubulin alpha-8 chain [K07374]
- 111940573: LOW QUALITY PROTEIN: tubulin alpha-1B chain-like [K07374]
- TUBB4B (111936920): tubulin beta-4B chain [K07375]
- TUBB6 (111924992): tubulin beta-6 chain [K07375]
- TUBB1 (111938034): tubulin beta-1 chain isoform X1 [K07375]
- 111943131: tubulin beta-7 chain [K07375]
- 111923940: tubulin beta chain-like [K07375]
- TUBG1 (111939963): tubulin gamma-1 chain [K10389]
- TUBD1 (111937831): tubulin delta chain isoform X1 [K10390]
- TUBE1 (111927159): tubulin epsilon chain isoform X1 [K10391]
- KIF5B (111924369): kinesin-1 heavy chain [K10396; EC 5.6.1.3]
- KIF5C (111931769): kinesin heavy chain [K10396; EC 5.6.1.3]
- KLC1 (111929775): LOW QUALITY PROTEIN: kinesin light chain 1 [K10407]
- KLC4 (111926360): kinesin light chain 4 isoform X1 [K10407]
- KIF3A (111935624): kinesin-like protein KIF3A isoform X1 [K10394]
- KIF3B (111938141): kinesin-like protein KIF3B [K20196]
- KIFAP3 (111932651): kinesin-associated protein 3 isoform X1 [K25388]
- KIF3C (111927470): kinesin-like protein KIF3C [K20197]
- KIF1A (111933654): kinesin-like protein KIF1A [K10392]
- KIF1B (111938685): kinesin-like protein KIF1B isoform X1 [K10392]
- KIF1A (111946174): kinesin-like protein KIF1A isoform X1 [K10392]
- KIF1C (111945561): kinesin-like protein KIF1C [K10392]
- KIF13B (111927484): kinesin-like protein KIF13B [K17914]
- KIF13A (111923752): kinesin-like protein KIF13A isoform X1 [K17914]
- KIF14 (111932751): LOW QUALITY PROTEIN: kinesin-like protein KIF14 [K17915]
- KIF16B (111926494): kinesin-like protein KIF16B isoform X1 [K17916]
- STARD9 (111930082): stAR-related lipid transfer protein 9 [K16491]
- KIF4A (111928590): chromosome-associated kinesin KIF4A isoform X1 [K10395]
- KIF7 (111934044): kinesin-like protein KIF7 [K18806]
- KIF21A (111923060): kinesin-like protein KIF21A [K24185]
- KIF21B (111939892): kinesin-like protein KIF21B isoform X1 [K24185]
- KIF27 (111940739): kinesin-like protein KIF27 isoform X1 [K24186]
- KIF11 (111931198): kinesin-like protein KIF11 isoform X1 [K10398]
- KIF20A (111935444): kinesin-like protein KIF20A [K10402]
- KIF20B (111931174): kinesin-like protein KIF20B [K10402]
- 111924718: kinesin-like protein KIF20A isoform X1 [K10402]
- KIF23 (111933955): kinesin-like protein KIF23 isoform X1 [K17387]
- CENPE (111927747): centromere-associated protein E isoform X1 [K11498]
- KIF18A (111930477): kinesin-like protein KIF18A isoform X1 [K10401]
- KIF18B (111940057): kinesin-like protein KIF18B [K26156]
- KIF6 (111927580): kinesin-like protein KIF6 [K10397]
- KIF9 (111925575): kinesin-like protein KIF9 isoform X1 [K10397]
- KIF26A (111929768): kinesin-like protein KIF26A [K10404]
- KIF26B (111927590): kinesin-like protein KIF26B [K10404]
- KIF12 (111937755): kinesin-like protein KIF12 isoform X1 [K10399]
- KIF15 (111923582): kinesin-like protein KIF15 [K10400]
- KIF2A (111941429): kinesin-like protein KIF2A isoform X1 [K10393]
- KIF24 (111941029): kinesin-like protein KIF24 isoform X1 [K10393]
- KIF2C (111922466): kinesin-like protein KIF2C isoform X1 [K10393]
- KIFC3 (111934478): kinesin-like protein KIFC3 isoform X1 [K10406]
- KIF25 (111926916): kinesin-like protein KIF25 isoform X1 [K18627]
- MYO1E (111934175): unconventional myosin-Ie isoform X1 [K10356]
- MYO1H (111936449): unconventional myosin-Ih [K10356]
- MYO1B (111931933): unconventional myosin-Ib isoform X1 [K10356]
- MYO1C (111937739): unconventional myosin-Ic isoform X1 [K10356]
- MYO1D (111940098): unconventional myosin-Id [K10356]
- MYO1A (111943863): unconventional myosin-Ia-like [K10356]
- MYO1F (111940229): unconventional myosin-If [K10356]
- MYO3B (111932101): myosin-IIIb isoform X1 [K08834; EC 2.7.11.1]
- MYO3A (111924125): myosin-IIIa [K08834; EC 2.7.11.1]
- MYO5C (111934140): unconventional myosin-Vc [K10357]
- MYO5A (111933886): unconventional myosin-Va [K10357]
- MYO5B (111941036): unconventional myosin-Vb-like [K10357]
- MYO6 (111925797): unconventional myosin-VI isoform X1 [K10358]
- MYO7A (111925584): unconventional myosin-VIIa isoform X1 [K10359]
- MYO7B (111933665): unconventional myosin-VIIb [K21868]
- MYO9A (111934303): unconventional myosin-IXa isoform X1 [K10360]
- MYO9B (111940426): unconventional myosin-IXb isoform X1 [K10360]
- MYO10 (111925619): unconventional myosin-X [K12559]
- 111932162: unconventional myosin-X-like isoform X1 [K12559]
- MYO15B (111937305): unconventional myosin-XVB-like isoform X1 [K10361]
- MYO16 (111922732): unconventional myosin-XVI isoform X1 [K17481]
- MYO18B (111936728): unconventional myosin-XVIIIb [K10362]
- MYO18A (111937950): unconventional myosin-XVIIIa [K10362]
- MYO19 (111937852): unconventional myosin-XIX isoform X1 [K25838]
- 111937203: LOW QUALITY PROTEIN: myosin-1B-like [K24220]
- MYH15 (111940398): myosin-15 isoform X1 [K24220]
- MYH7B (111938323): myosin-7B isoform X1 [K24220]
- 111937213: LOW QUALITY PROTEIN: myosin-3-like [K24220]
- 111925389: LOW QUALITY PROTEIN: myosin-7-like [K17751]
- 111922638: LOW QUALITY PROTEIN: myosin-6-like [K17751]
- 111944670: myosin-6-like [K17751]
- MYH9 (111935545): myosin-9 [K10352]
- MYH11 (111935975): myosin-11 isoform X1 [K10352]
- MYH10 (111937190): myosin-10 isoform X1 [K10352]
- MYL1 (111931883): myosin light chain 1/3, skeletal muscle isoform isoform X1 [K05738]
- MYL3 (111925574): myosin light chain 3 [K12749]
- MYL4 (111939923): myosin light chain 4 [K12750]
- MYL2 (111936417): myosin regulatory light chain 2, ventricular/cardiac muscle isoform [K10351]
- MYL9 (111938346): myosin regulatory light polypeptide 9 [K12755]
- MYL10 (111937685): myosin regulatory light chain 10 [K12756]
- 111923992: myosin regulatory light chain 2, smooth muscle minor isoform isoform X1 [K12757]
- ACTA1 (111926887): actin, alpha skeletal muscle [K10354]
- ACTA2 (111931165): actin, aortic smooth muscle [K12313]
- ACTC1 (111942704): actin, alpha cardiac muscle 1 [K12314]
- ACTG1 (111946142): actin, cytoplasmic 2-like [K05692]
- ACTB (111936114): actin, cytoplasmic 1 [K05692]
- TNNC1 (111935166): troponin C, slow skeletal and cardiac muscles [K05865]
- TNNI1 (111939783): troponin I, slow skeletal muscle isoform X1 [K10371]
- TNNC2 (111945501): troponin C, skeletal muscle [K12042]
- TNNI2 (111930769): troponin I, fast skeletal muscle [K12043]
- TNNT3 (111930765): troponin T, fast skeletal muscle isoform X1 [K12046]
- TNNI3 (111942621): troponin I, cardiac muscle-like [K12044]
- TNNT2 (111939652): troponin T, cardiac muscle isoform X1 [K12045]
- TPM1 (111934219): tropomyosin alpha-1 chain isoform X1 [K10373]
- 111941056: tropomyosin beta chain-like [K10374]
- TPM2 (111942319): tropomyosin alpha-4 chain isoform X1 [K10374]
- TPM3 (111939456): tropomyosin alpha-3 chain isoform X1 [K09290]
- TPM4 (111940187): tropomyosin alpha-4 chain isoform X1 [K10375]
